# Flagellar assembly - Deinococcus psychrotolerans
KEGG pathway dph02040
Organism: Deinococcus psychrotolerans (Prokaryotes > Bacteria > Deinococcota > Deinococcus)
Projected from a reference pathway through KEGG orthologs, so not all of it need apply to this organism.
Class: Cellular Processes > Cell motility

Genes:
- EHF33_10145: cystine ABC transporter substrate-binding protein [K02424]
- rpoD (EHF33_05795): RNA polymerase primary sigma factor [K03086]
